CDP-diacylglycerol biosynthesis in Aeromonas simiae

Class: Phospholipid metabolism. Proteins placed by automatic annotation (unreviewed entries).

Sub-pathway: CDP-diacylglycerol from sn-glycerol 3-phosphate
Step 1 of 3: glycerol-3-phosphate 1-O-acyltransferase (EC 2.3.1.15). Genes: plsB (FE240_18835, A0A5J6WZJ0)
  sn-glycerol 3-phosphate + an acyl-CoA = a 1-acyl-sn-glycero-3-phosphate + CoA [RHEA:15325]
Step 2 of 3: 1-acylglycerol-3-phosphate O-acyltransferase (EC 2.3.1.51). Genes: FE240_13635 (A0A5J6WYF5)
  a 1-acyl-sn-glycero-3-phosphate + an acyl-CoA = a 1,2-diacyl-sn-glycero-3-phosphate + CoA [RHEA:19709]
Step 3 of 3: phosphatidate cytidylyltransferase (EC 2.7.7.41). Genes: FE240_11700 (A0A5J6WYW3)
  a 1,2-diacyl-sn-glycero-3-phosphate + CTP + H(+) = a CDP-1,2-diacyl-sn-glycerol + diphosphate [RHEA:16229]
